Organism: Dromas ardeola. Proteins placed by automatic annotation (unreviewed entries).

Member: purine-nucleoside phosphorylase (EC 2.4.2.1). Genes: Pnp (DROARD_R12855, A0A7K5XRE1)
  inosine + phosphate = alpha-D-ribose 1-phosphate + hypoxanthine [RHEA:27646]
  guanosine + phosphate = alpha-D-ribose 1-phosphate + guanine [RHEA:13233]
  2'-deoxyguanosine + phosphate = 2-deoxy-alpha-D-ribose 1-phosphate + guanine [RHEA:27738]
  2'-deoxyinosine + phosphate = 2-deoxy-alpha-D-ribose 1-phosphate + hypoxanthine [RHEA:27750]

Pathway: purine nucleoside salvage (purine metabolism) in Dromas ardeola.
